KBase model GCF_000969905.1: One carbon pool by folate
Organism: Methanosarcina vacuolata Z-761
6 reactions and 3 genes.
The model file names no subsystems; reactions are grouped by the subsystem or pathway that their identifiers have in BiGG, VMH, KEGG or MetaCyc, so a group may be only a fragment of its pathway.

- NADP + 5-Methyltetrahydrofolate ⇌ NADPH + H+ + 5-10-Methylenetetrahydrofolate in the cytosol. 5-methyltetrahydrofolate:NADP+ oxidoreductase (EC 1.5.1.20), encoded by MSVAZ_RS11445.
- NADP + 5-10-Methylenetetrahydrofolate ⇌ NADPH + 5-10-Methenyltetrahydrofolate in the cytosol. 5,10-methylenetetrahydrofolate:NADP+ oxidoreductase (EC 1.5.1.5), encoded by MSVAZ_RS05595.
- H2O + 5-10-Methenyltetrahydrofolate ⇌ H+ + 10-Formyltetrahydrofolate in the cytosol. 5,10-Methenyltetrahydrofolate 5-hydrolase(decyclizing) (EC 3.5.4.9), encoded by MSVAZ_RS05595.
- NAD + 5-Methyltetrahydrofolate ⇌ NADH + H+ + 5-10-Methylenetetrahydrofolate in the cytosol. 5-methyltetrahydrofolate:NAD+ oxidoreductase (EC 1.5.1.20), encoded by MSVAZ_RS11445.
- NADP + Tetrahydrofolate ⇌ NADPH + H+ + Dihydrofolate in the cytosol. 5,6,7,8-Tetrahydrofolate:NADP+ oxidoreductase (EC 1.5.1.3), encoded by folP [MSVAZ_RS11455].
- NADP + Dihydrofolate ⇌ NADPH + H+ + Folate in the cytosol. Dihydrofolate:NADP+ oxidoreductase (EC 1.5.1.3), encoded by folP [MSVAZ_RS11455].